# Potri.003G034200 targets (part 3 of 4)

Organism: Populus trichocarpa
Source: PlantRegMap
Method: promoter scan with the factor's binding motif, no further support

Genes with the motif in their promoter, continued:
Potri.005G169100, Potri.006G116500, Potri.014G052600, Potri.001G061200, Potri.004G080600, Potri.010G167000, Potri.012G038300, Potri.017G138000, Potri.005G114700, Potri.018G063600, Potri.009G030200, Potri.002G018400, Potri.004G106000, Potri.001G392600, Potri.018G011300, Potri.007G146300, Potri.006G107800, Potri.010G044300, Potri.001G377500, Potri.T083100, Potri.014G035700, Potri.001G339300, Potri.017G139500, Potri.002G165800, Potri.016G123800,
Potri.005G203200, Potri.001G033400, Potri.012G028300, Potri.017G042200, Potri.010G061100, Potri.T065300, Potri.002G025900, Potri.005G246700, Potri.003G127500, Potri.011G059900, Potri.002G110600, Potri.011G003500, Potri.008G060500, Potri.006G268200, Potri.005G155300, Potri.016G008800, Potri.006G180500, Potri.003G206700, Potri.002G125000, Potri.002G262900, Potri.001G430200, Potri.018G052000, Potri.004G104300, Potri.008G071900, Potri.001G372200,
Potri.004G084300, Potri.010G174100, Potri.010G135700, Potri.002G082100, Potri.009G115000, Potri.019G009000, Potri.016G136600, Potri.004G112200, Potri.012G006300, Potri.008G107900, Potri.T156300, Potri.006G243300, Potri.013G091500, Potri.012G037500, Potri.002G006400, Potri.004G061500, Potri.011G114500, Potri.007G027300, Potri.001G359400, Potri.002G258700, Potri.001G457900, Potri.005G213200, Potri.005G221600, Potri.001G349400, Potri.003G163100,
Potri.016G024000, Potri.019G049200, Potri.017G046800, Potri.016G030300, Potri.003G154500, Potri.013G062600, Potri.009G141800, Potri.002G202700, Potri.011G058800, Potri.014G181600, Potri.014G106500, Potri.002G077900, Potri.014G032700, Potri.005G010100, Potri.006G191700, Potri.010G137600, Potri.009G009100, Potri.006G125900, Potri.015G074600, Potri.003G128500, Potri.001G109300, Potri.008G047300, Potri.T172000, Potri.017G033600, Potri.010G078200,
Potri.019G051700, Potri.004G003600, Potri.004G177200, Potri.009G027600, Potri.005G125100, Potri.009G044400, Potri.004G060400, Potri.019G099800, Potri.014G142400, Potri.006G028700, Potri.T045700, Potri.010G099100, Potri.014G114500, Potri.001G337000, Potri.012G055300, Potri.001G221500, Potri.002G213400, Potri.003G103800, Potri.003G193100, Potri.004G205000, Potri.010G238300, Potri.012G033400, Potri.014G106800, Potri.009G015600, Potri.005G144800,
Potri.012G044700, Potri.010G218600, Potri.003G167400, Potri.003G156100, Potri.018G128700, Potri.013G062900, Potri.003G040600, Potri.002G011400, Potri.010G034200, Potri.013G108300, Potri.004G025500, Potri.010G145900, Potri.014G110800, Potri.006G192900, Potri.019G053400, Potri.005G071200, Potri.009G064100, Potri.002G126400, Potri.019G059400, Potri.006G040100, Potri.016G075700, Potri.001G148600, Potri.004G084400, Potri.001G405800, Potri.017G084600,
Potri.006G095500, Potri.004G223000, Potri.006G250900, Potri.001G141600, Potri.T117800, Potri.T062000, Potri.001G241000, Potri.001G159600, Potri.004G122800, Potri.014G066600, Potri.006G179000, Potri.015G106400, Potri.010G159500, Potri.004G136600, Potri.019G054900, Potri.006G212800, Potri.012G029500, Potri.007G018300, Potri.002G128400, Potri.010G045800, Potri.007G077800, Potri.014G041600, Potri.014G030200, Potri.008G193400, Potri.018G108400,
Potri.T165600, Potri.012G104000, Potri.001G264300, Potri.015G029200, Potri.017G086500, Potri.002G137100, Potri.016G010400, Potri.003G193500, Potri.004G207300, Potri.010G098200, Potri.018G056800, Potri.007G024600, Potri.005G095400, Potri.T122600, Potri.001G107300, Potri.011G058900, Potri.010G119700, Potri.014G128000, Potri.019G088100, Potri.001G394100, Potri.T081800, Potri.019G039200, Potri.001G247800, Potri.008G194900, Potri.001G357800,
Potri.T112400, Potri.005G218700, Potri.019G013900, Potri.012G019300, Potri.018G046900, Potri.005G133700, Potri.019G016800, Potri.014G024000, Potri.002G213900, Potri.006G067700, Potri.001G065800, Potri.010G154300, Potri.009G116700, Potri.009G161200, Potri.007G130800, Potri.009G021200, Potri.006G115100, Potri.002G033300, Potri.001G131700, Potri.008G212200, Potri.001G031600, Potri.019G049800, Potri.002G257700, Potri.017G027000, Potri.012G043800,
Potri.010G236400, Potri.T053200, Potri.001G325100, Potri.014G109700, Potri.015G124500, Potri.018G076300, Potri.006G108300, Potri.016G126400, Potri.011G055900, Potri.014G075600, Potri.T034200, Potri.005G082200, Potri.T146200, Potri.015G139300, Potri.004G183900, Potri.016G012800, Potri.001G126600, Potri.008G134600, Potri.014G076800, Potri.003G204800, Potri.012G129900, Potri.008G203500, Potri.006G158900, Potri.001G233600, Potri.001G081300,
Potri.010G101100, Potri.008G198700, Potri.016G086300, Potri.001G167800, Potri.001G389100, Potri.010G071600, Potri.004G042100, Potri.T109600, Potri.013G095300, Potri.012G052100, Potri.018G024500, Potri.008G035400, Potri.004G174600, Potri.002G180000, Potri.001G210800, Potri.003G047700, Potri.005G181300, Potri.005G260000, Potri.003G038900, Potri.006G044300, Potri.005G000800, Potri.008G169100, Potri.017G105000, Potri.003G132600, Potri.012G075000,
Potri.017G079300, Potri.004G046100, Potri.015G126500, Potri.001G254000, Potri.011G035900, Potri.003G033300, Potri.014G066200, Potri.005G256500, Potri.T150700, Potri.007G074800, Potri.016G091300, Potri.009G023200, Potri.001G399900, Potri.003G071300, Potri.001G439800, Potri.014G001000, Potri.002G187200, Potri.014G083300, Potri.010G083400, Potri.018G003700, Potri.016G001000, Potri.006G190000, Potri.018G064500, Potri.014G046000, Potri.010G059400,
Potri.012G129200, Potri.001G208200, Potri.009G096200, Potri.017G007900, Potri.005G160300, Potri.002G222300, Potri.003G080100, Potri.015G061200, Potri.016G080800, Potri.003G177200, Potri.010G206400, Potri.006G182900, Potri.014G110900, Potri.001G022300, Potri.001G441500, Potri.002G177000, Potri.013G160600, Potri.002G100400, Potri.014G082700, Potri.016G086600, Potri.011G087600, Potri.006G096300, Potri.004G107200, Potri.013G060300, Potri.001G070400,
Potri.005G108200, Potri.001G355300, Potri.003G009400, Potri.T166300, Potri.001G139700, Potri.012G070700, Potri.006G163600, Potri.015G025200, Potri.018G002400, Potri.011G112800, Potri.010G108200, Potri.002G212200, Potri.009G030100, Potri.006G132100, Potri.001G249300, Potri.019G132300, Potri.019G019000, Potri.015G103200, Potri.007G022400, Potri.011G140600, Potri.017G058400, Potri.001G197500, Potri.003G059400, Potri.004G058100, Potri.005G059400,
Potri.008G185600, Potri.017G148000, Potri.008G093200, Potri.011G004200, Potri.005G199900, Potri.016G140000, Potri.011G053000, Potri.001G056300, Potri.006G232100, Potri.001G079300, Potri.001G357700, Potri.006G041100, Potri.001G031700, Potri.009G068400, Potri.003G151700, Potri.010G193000, Potri.001G083500, Potri.001G067200, Potri.002G262400, Potri.006G030600, Potri.006G141600, Potri.009G145800, Potri.T063200, Potri.006G240300, Potri.T162600,
Potri.014G012400, Potri.008G022900, Potri.010G112600, Potri.013G123000, Potri.T080800, Potri.004G213200, Potri.018G133100, Potri.007G080800, Potri.008G080100, Potri.015G070000, Potri.019G032000, Potri.T129500, Potri.014G129100, Potri.013G073000, Potri.005G204100, Potri.T048800, Potri.019G011300, Potri.009G052400, Potri.001G370600, Potri.004G045100, Potri.003G189000, Potri.008G204600, Potri.009G057100, Potri.013G031700, Potri.011G047700,
Potri.003G169200, Potri.016G002500, Potri.005G064000, Potri.010G088100, Potri.010G154100, Potri.015G034500, Potri.001G062000, Potri.016G128700, Potri.019G121800, Potri.005G082100, Potri.013G134800, Potri.010G232600, Potri.014G141100, Potri.017G106000, Potri.006G033100, Potri.009G081100, Potri.003G113900, Potri.006G176100, Potri.002G104500, Potri.012G143200, Potri.016G115300, Potri.008G017500, Potri.003G211700, Potri.010G060000, Potri.002G042000,
Potri.001G416600, Potri.016G022800, Potri.017G003000, Potri.T070700, Potri.008G103000, Potri.005G095900, Potri.017G006900, Potri.003G144700, Potri.018G066900, Potri.001G229300, Potri.012G145600, Potri.009G064300, Potri.011G088100, Potri.012G116500, Potri.009G045600, Potri.008G140800, Potri.015G024500, Potri.008G140900, Potri.003G071400, Potri.019G123100, Potri.008G000600, Potri.010G190100, Potri.007G005000, Potri.005G079000, Potri.018G050900,
Potri.007G045300, Potri.014G089200, Potri.003G110100, Potri.002G083200, Potri.004G210300, Potri.007G015400, Potri.002G164800, Potri.004G137100, Potri.013G064400, Potri.012G001700, Potri.011G019800, Potri.001G351700, Potri.001G079100, Potri.001G272500, Potri.002G035700, Potri.010G010500, Potri.013G137100, Potri.010G155500, Potri.010G240800, Potri.012G054200, Potri.010G099900, Potri.003G111700, Potri.007G090500, Potri.005G258000, Potri.008G073300,
Potri.016G015100, Potri.001G179000, Potri.003G211800, Potri.015G008300, Potri.003G197600, Potri.002G258500, Potri.019G048300, Potri.004G159400, Potri.012G085100, Potri.010G101400, Potri.001G388900, Potri.011G132900, Potri.002G019000, Potri.T051100, Potri.018G000800, Potri.001G424200, Potri.005G034200, Potri.009G114600, Potri.008G058000, Potri.019G042100, Potri.T089200, Potri.011G104300, Potri.005G241000, Potri.009G074600, Potri.019G081800,
Potri.010G065900, Potri.006G217600, Potri.002G227600, Potri.019G058200, Potri.012G119200, Potri.001G289500, Potri.006G183300, Potri.011G007900, Potri.002G052400, Potri.006G238800, Potri.016G133900, Potri.004G176300, Potri.017G005600, Potri.005G197400, Potri.011G017200, Potri.001G241200, Potri.014G055000, Potri.002G191000, Potri.006G176400, Potri.003G195700, Potri.010G150400, Potri.015G094500, Potri.005G091400, Potri.006G217000, Potri.007G073600,
Potri.006G255700, Potri.001G056700, Potri.004G075600, Potri.008G164700, Potri.001G218900, Potri.001G360400, Potri.005G206400, Potri.005G086900, Potri.016G046100, Potri.013G150300, Potri.004G048800, Potri.005G171700, Potri.018G075400, Potri.T152200, Potri.010G242500, Potri.018G095400, Potri.011G053400, Potri.002G034700, Potri.008G145500, Potri.002G184900, Potri.006G138000, Potri.017G148700, Potri.002G149000, Potri.001G086600, Potri.003G032500,
Potri.014G067000, Potri.011G115400, Potri.001G341900, Potri.004G031100, Potri.001G201400, Potri.017G106100, Potri.011G021700, Potri.008G049500, Potri.011G166500, Potri.015G094600, Potri.007G066900, Potri.002G193900, Potri.009G114100, Potri.017G018900, Potri.010G254900, Potri.017G123400, Potri.005G172400, Potri.017G086800, Potri.004G227800, Potri.006G052900, Potri.015G057800, Potri.001G405000, Potri.016G027300, Potri.009G008500, Potri.006G105800,
Potri.007G109400, Potri.006G178600, Potri.004G219400, Potri.019G053300, Potri.018G027700, Potri.015G110500, Potri.009G161800, Potri.009G012700, Potri.002G191800, Potri.007G051500, Potri.002G178500, Potri.009G092800, Potri.013G038300, Potri.002G066900, Potri.015G043700, Potri.003G170100, Potri.013G061500, Potri.006G129700, Potri.006G204200, Potri.017G052300, Potri.001G361600, Potri.013G127500, Potri.006G083100, Potri.017G070000, Potri.007G063600,
Potri.018G109900, Potri.014G182100, Potri.003G159400, Potri.018G037100, Potri.002G038100, Potri.019G032800, Potri.010G233600, Potri.007G144600, Potri.010G001000, Potri.005G180600, Potri.014G151900, Potri.014G111300, Potri.015G030800, Potri.012G018200, Potri.012G080700, Potri.010G168500, Potri.006G106500, Potri.001G472500, Potri.014G138900, Potri.T097400, Potri.016G058000, Potri.002G231700, Potri.019G063500, Potri.001G054400, Potri.019G096300,
Potri.001G419100, Potri.015G106900, Potri.012G022700, Potri.002G057000, Potri.016G035300, Potri.012G067700, Potri.T045000, Potri.015G043600, Potri.001G017300, Potri.014G188700, Potri.014G035800, Potri.006G035200, Potri.001G209500, Potri.T101600, Potri.006G196800, Potri.T141600, Potri.011G005900, Potri.001G173800, Potri.003G099600, Potri.018G002000, Potri.014G094300, Potri.004G235500, Potri.015G086400, Potri.009G167800, Potri.011G164400,
Potri.010G029200, Potri.018G006100, Potri.010G202700, Potri.001G087800, Potri.T002500, Potri.011G153300, Potri.T054600, Potri.015G116600, Potri.018G058500, Potri.017G121000, Potri.015G055600, Potri.001G256100, Potri.003G184700, Potri.015G036000, Potri.017G096000, Potri.011G167900, Potri.001G066800, Potri.003G132200, Potri.003G063300, Potri.013G004000, Potri.008G207700, Potri.014G147800, Potri.015G112500, Potri.011G068500, Potri.004G230200,
Potri.010G122200, Potri.007G066800, Potri.014G156100, Potri.018G041900, Potri.015G135100, Potri.010G115400, Potri.004G028400, Potri.017G039100, Potri.007G117100, Potri.004G043900, Potri.004G029100, Potri.003G180400, Potri.001G413700, Potri.015G144600, Potri.001G041000, Potri.006G003800, Potri.007G036200, Potri.009G083900, Potri.005G245100, Potri.009G064900, Potri.005G100100, Potri.007G094100, Potri.009G022300, Potri.003G163400, Potri.008G045400,
Potri.001G003500, Potri.001G263800, Potri.009G034600, Potri.013G154600, Potri.005G070700, Potri.010G164300, Potri.017G017300, Potri.001G163600, Potri.003G116600, Potri.010G166900, Potri.014G183400, Potri.004G128600, Potri.009G050600, Potri.008G136500, Potri.018G090800, Potri.009G086600, Potri.004G229500, Potri.006G104600, Potri.016G141000, Potri.009G100700, Potri.012G036100, Potri.001G214000, Potri.002G251200, Potri.008G058800, Potri.017G049600,
Potri.015G002800, Potri.009G073800, Potri.008G218900, Potri.014G147100, Potri.015G037400, Potri.002G140200, Potri.010G043400, Potri.010G054800, Potri.006G093900, Potri.005G077300, Potri.017G143100, Potri.007G001100, Potri.016G039600, Potri.015G091300, Potri.006G039700, Potri.007G004400, Potri.019G074400, Potri.007G064200, Potri.009G157400, Potri.016G120800, Potri.014G145700, Potri.006G102600, Potri.014G116700, Potri.019G099300, Potri.006G184800,
Potri.T158300, Potri.003G210200, Potri.017G019600, Potri.005G112800, Potri.016G131300, Potri.017G091700, Potri.001G145900, Potri.018G108000, Potri.014G006900, Potri.011G084500, Potri.002G064600, Potri.003G163300, Potri.012G077800, Potri.011G004800, Potri.013G030700, Potri.006G066500, Potri.004G227300, Potri.017G088300, Potri.001G466900, Potri.016G116800, Potri.004G052200, Potri.019G127700, Potri.017G000500, Potri.T056600, Potri.T020000,
Potri.006G203300, Potri.005G157400, Potri.011G057900, Potri.012G139900, Potri.002G145000, Potri.005G143000, Potri.011G160800, Potri.011G071200, Potri.008G090400, Potri.018G138800, Potri.003G070800, Potri.006G112600, Potri.006G263700, Potri.002G259000, Potri.001G356100, Potri.010G095000, Potri.003G087900, Potri.006G115400, Potri.006G139500, Potri.016G118200, Potri.001G142000, Potri.001G059600, Potri.001G245700, Potri.001G090400, Potri.004G228700,
Potri.003G123200, Potri.001G050700, Potri.001G162900, Potri.001G019800, Potri.017G144000, Potri.013G000200, Potri.014G056800, Potri.007G029500, Potri.002G046900, Potri.003G103300, Potri.005G090800, Potri.005G032000, Potri.005G072200, Potri.004G172200, Potri.003G045700, Potri.014G011700, Potri.001G140200, Potri.008G015200, Potri.005G122500, Potri.005G061000, Potri.010G149500, Potri.001G326600, Potri.003G122400, Potri.007G076300, Potri.001G189400,
Potri.007G114400, Potri.001G141500, Potri.016G107400, Potri.017G150300, Potri.004G208600, Potri.006G245200, Potri.003G085900, Potri.006G232300, Potri.014G011200, Potri.003G140800, Potri.001G312400, Potri.013G034100, Potri.016G028800, Potri.016G072000, Potri.013G154800, Potri.006G062800, Potri.T058500, Potri.009G014500, Potri.004G217500, Potri.005G061100, Potri.T019900, Potri.015G074800, Potri.001G423000, Potri.012G062900, Potri.004G115000,
Potri.001G148800, Potri.016G057700, Potri.015G099600, Potri.017G037400, Potri.009G078500, Potri.018G096600, Potri.009G079800, Potri.006G270600, Potri.019G083000, Potri.002G164600, Potri.010G143400, Potri.003G127300, Potri.005G053200, Potri.016G085500, Potri.T034600, Potri.001G041100, Potri.001G129000, Potri.009G025700, Potri.002G110900, Potri.006G271200, Potri.006G098700, Potri.018G031700, Potri.T047100, Potri.010G062100, Potri.003G119400,
Potri.002G257300, Potri.015G048800, Potri.001G057900, Potri.007G116700, Potri.008G060600, Potri.013G133400, Potri.008G057400, Potri.007G049100, Potri.007G002600, Potri.005G250600, Potri.015G025700, Potri.013G088000, Potri.019G079000, Potri.019G071100, Potri.001G346100, Potri.004G163200, Potri.001G207600, Potri.017G064100, Potri.009G027100, Potri.019G010600, Potri.005G099100, Potri.002G163700, Potri.003G124400, Potri.006G120700, Potri.008G194000,
Potri.007G070500, Potri.009G100600, Potri.012G091800, Potri.014G139300, Potri.004G046400, Potri.010G104500, Potri.006G101400, Potri.006G185200, Potri.009G048100, Potri.004G028800, Potri.016G123700, Potri.014G046600, Potri.018G013200, Potri.010G001300, Potri.014G047900, Potri.005G054400, Potri.007G089900, Potri.017G073900, Potri.008G046200, Potri.001G091500, Potri.008G216700, Potri.012G058500, Potri.003G153900, Potri.006G260400, Potri.011G126900,
Potri.002G151600, Potri.019G011600, Potri.019G111400, Potri.001G472600, Potri.007G123300, Potri.017G075100, Potri.015G146000, Potri.001G146100, Potri.006G011500, Potri.001G296200, Potri.001G211600, Potri.001G247100, Potri.004G202100, Potri.011G077500, Potri.002G181700, Potri.001G163200, Potri.004G105400, Potri.014G070400, Potri.001G234200, Potri.006G015800, Potri.009G162600, Potri.016G036700, Potri.016G032800, Potri.009G115600, Potri.001G014400,
Potri.002G138000, Potri.019G110300, Potri.002G256000, Potri.010G237000, Potri.006G203000, Potri.T165000, Potri.001G267200, Potri.008G187300, Potri.001G047800, Potri.002G066600, Potri.005G018900, Potri.009G018300, Potri.016G033500, Potri.012G064500, Potri.013G073500, Potri.002G059600, Potri.003G092100, Potri.017G016500, Potri.001G039700, Potri.009G060300, Potri.004G061200, Potri.T044100, Potri.012G047600, Potri.010G199500, Potri.T063500,
Potri.003G060900, Potri.015G011800, Potri.005G000100, Potri.010G165900, Potri.003G103200, Potri.019G055200, Potri.013G134500, Potri.017G116400, Potri.014G037200, Potri.017G071500, Potri.010G047700, Potri.011G118900, Potri.003G172600, Potri.001G116800, Potri.013G077300, Potri.001G366900, Potri.011G122300, Potri.006G083700, Potri.001G284300, Potri.017G120200, Potri.012G042700, Potri.014G000900, Potri.015G086300, Potri.T003100, Potri.008G000100,
Potri.016G118600, Potri.013G035400, Potri.006G126600, Potri.016G001900, Potri.003G045200, Potri.016G085100, Potri.002G094400, Potri.013G005900, Potri.018G102800, Potri.005G064800, Potri.003G153000, Potri.013G032800, Potri.001G394300, Potri.009G141500, Potri.016G036500, Potri.008G124700, Potri.019G070400, Potri.001G307200, Potri.005G248000, Potri.004G133900, Potri.001G143500, Potri.001G257500, Potri.015G120300, Potri.010G115900, Potri.001G040000,
Potri.010G140200, Potri.006G247900, Potri.010G054400, Potri.008G118000, Potri.004G021100, Potri.019G038100, Potri.015G004800, Potri.008G150200, Potri.012G067500, Potri.001G096700, Potri.011G078100, Potri.001G090300, Potri.006G161500, Potri.002G115700, Potri.014G054300, Potri.010G024500, Potri.010G222700, Potri.002G215900, Potri.016G071000, Potri.003G073000, Potri.T178800, Potri.018G099100, Potri.011G154200, Potri.007G009000, Potri.008G074200,
Potri.005G081500, Potri.008G116000, Potri.010G050200, Potri.017G102500, Potri.T122300, Potri.003G204200, Potri.002G224700, Potri.008G026800, Potri.002G181000, Potri.003G065700, Potri.T143000, Potri.019G082300, Potri.013G152400, Potri.001G472800, Potri.008G048600, Potri.001G432700, Potri.016G047800, Potri.015G020700, Potri.008G085500, Potri.019G072800, Potri.018G129400, Potri.001G210500, Potri.002G045100, Potri.T026100, Potri.003G072800,
Potri.T109900, Potri.002G112200, Potri.003G006700, Potri.018G043700, Potri.001G181300, Potri.014G053300, Potri.012G066900, Potri.004G056600, Potri.001G311100, Potri.018G084500, Potri.008G223300, Potri.003G086500, Potri.011G095900, Potri.016G051300, Potri.002G086100, Potri.002G006500, Potri.008G127000, Potri.016G034900, Potri.018G070600, Potri.011G114200, Potri.001G282100, Potri.002G036000, Potri.013G071300, Potri.005G257400, Potri.011G037700,
Potri.001G443300, Potri.005G139300, Potri.008G094300, Potri.017G063600, Potri.T029500, Potri.018G145500, Potri.003G189600, Potri.015G141400, Potri.018G003200, Potri.006G056000, Potri.017G127200, Potri.011G135300, Potri.019G049100, Potri.002G176900, Potri.014G091000, Potri.T005300, Potri.014G045600, Potri.003G137800, Potri.009G057300, Potri.015G028500, Potri.015G080900, Potri.018G121400, Potri.005G135600, Potri.006G193500, Potri.015G074000,
Potri.013G032300, Potri.005G147400, Potri.001G281400, Potri.002G006700, Potri.001G155300, Potri.012G140300, Potri.012G051900, Potri.017G078400, Potri.017G003300, Potri.004G147300, Potri.006G118100, Potri.005G027000, Potri.004G187600, Potri.002G229800, Potri.001G378500, Potri.009G020000, Potri.010G255400, Potri.018G026400, Potri.010G059500, Potri.009G026600, Potri.017G019300, Potri.011G081200, Potri.001G124900, Potri.001G157800, Potri.016G119700,
Potri.005G000300, Potri.014G138600, Potri.001G255900, Potri.005G103900, Potri.001G032800, Potri.011G068600, Potri.010G247200, Potri.015G025900, Potri.014G002500, Potri.007G060400, Potri.009G168500, Potri.016G001700, Potri.006G136500, Potri.014G128400, Potri.018G130400, Potri.017G142000, Potri.010G154700, Potri.014G093200, Potri.002G152900, Potri.001G471200, Potri.005G138900, Potri.012G051800, Potri.015G010300, Potri.003G033200, Potri.008G076900,
Potri.010G065400, Potri.004G068400, Potri.005G257300, Potri.008G202300, Potri.005G146500, Potri.001G092200, Potri.017G106300, Potri.014G119500, Potri.001G224100, Potri.003G133800, Potri.002G052500, Potri.014G197400, Potri.001G226300, Potri.007G087100, Potri.013G018600, Potri.004G136900, Potri.002G231300, Potri.016G097200, Potri.015G135300, Potri.014G173700, Potri.008G099600, Potri.015G135200, Potri.005G062300, Potri.005G055400, Potri.011G117000,
Potri.008G120400, Potri.006G277200, Potri.T041200, Potri.009G132600, Potri.018G148800, Potri.005G132200, Potri.015G008100, Potri.010G039900, Potri.009G006900, Potri.007G110600, Potri.T004000, Potri.009G106800, Potri.019G070500, Potri.001G385100, Potri.009G015400, Potri.002G133000, Potri.002G051300, Potri.017G119400, Potri.006G062500, Potri.016G119000, Potri.017G060300, Potri.003G124200, Potri.006G146300, Potri.008G102400, Potri.005G017700,
Potri.014G002700, Potri.004G083100, Potri.009G103900, Potri.003G182400, Potri.010G146000, Potri.T095100, Potri.014G063500, Potri.005G054700, Potri.012G089100, Potri.006G197300, Potri.006G279500, Potri.003G031800, Potri.005G191400, Potri.005G173700, Potri.004G130100, Potri.014G131900, Potri.006G076700, Potri.008G218800, Potri.001G228700, Potri.010G248000, Potri.013G158900, Potri.002G095200, Potri.008G194300, Potri.001G249000, Potri.013G113200,
Potri.013G069000, Potri.013G134600, Potri.005G055300, Potri.001G159900, Potri.013G085100, Potri.002G206600, Potri.001G243400, Potri.005G070300, Potri.006G057600, Potri.004G017800, Potri.008G148400, Potri.017G100200, Potri.015G084900, Potri.015G013900, Potri.T136000, Potri.006G145600, Potri.012G106600, Potri.007G100000, Potri.011G067600, Potri.010G065800, Potri.007G097800, Potri.006G229900, Potri.007G140300, Potri.011G061600, Potri.013G152900,
Potri.014G029200, Potri.001G333800, Potri.005G119900, Potri.007G105900, Potri.004G113300, Potri.005G009000, Potri.018G099900, Potri.015G092600, Potri.010G198800, Potri.005G165600, Potri.015G093400, Potri.012G112000, Potri.004G129500, Potri.014G027900, Potri.013G107500, Potri.014G017000, Potri.006G231800, Potri.007G135800, Potri.001G161600, Potri.017G040900, Potri.011G004400, Potri.013G087400, Potri.013G080500, Potri.005G240600, Potri.002G184000,
Potri.001G108000, Potri.005G224400, Potri.008G083000, Potri.002G081100, Potri.015G121400, Potri.017G050700, Potri.001G118300, Potri.012G023600, Potri.019G097000, Potri.010G102700, Potri.012G064300, Potri.010G231000, Potri.013G052100, Potri.013G043200, Potri.012G046600, Potri.002G137800, Potri.005G060600, Potri.009G063800, Potri.014G082200, Potri.014G063300, Potri.006G258500, Potri.004G148800, Potri.004G203700, Potri.008G138400, Potri.018G125100,
Potri.006G064900, Potri.005G112300, Potri.004G104900, Potri.016G049200, Potri.T164100, Potri.003G143400, Potri.003G037300, Potri.006G060900, Potri.017G033700, Potri.010G077100, Potri.007G005100, Potri.007G034600, Potri.008G191700, Potri.001G123500, Potri.019G075200, Potri.005G043200, Potri.011G080500, Potri.013G068900, Potri.008G205500, Potri.010G164200, Potri.010G197500, Potri.006G080700, Potri.001G270600, Potri.008G082400, Potri.005G218000,
Potri.014G155200, Potri.011G102900, Potri.003G051300, Potri.019G062200, Potri.014G083400, Potri.012G053300, Potri.008G107400, Potri.009G101100, Potri.009G064200, Potri.012G058700, Potri.013G031500, Potri.013G082800, Potri.005G259400, Potri.006G124500, Potri.013G115000, Potri.004G001700, Potri.002G080100, Potri.009G118300, Potri.001G262600, Potri.006G241500, Potri.004G025000, Potri.010G159800, Potri.009G118000, Potri.004G168600, Potri.013G161700,
Potri.013G105600, Potri.015G088300, Potri.006G189100, Potri.008G144400, Potri.008G162300, Potri.013G068300, Potri.006G136600, Potri.003G061700, Potri.010G078000, Potri.017G101400, Potri.001G399500, Potri.018G103200, Potri.002G065000, Potri.016G041300, Potri.013G084300, Potri.014G178300, Potri.006G061800, Potri.003G123300, Potri.001G188000, Potri.003G095200, Potri.005G256000, Potri.010G099400, Potri.009G120400, Potri.006G253700, Potri.017G007700,
Potri.006G280300, Potri.011G002000, Potri.012G124700, Potri.015G078200, Potri.008G167500, Potri.006G031500, Potri.003G221300, Potri.009G054800, Potri.001G429600, Potri.002G252700, Potri.009G144600, Potri.006G029400, Potri.002G119900, Potri.018G061500, Potri.013G005800, Potri.001G093800, Potri.017G010200, Potri.004G051400, Potri.005G084800, Potri.001G433700, Potri.002G133400, Potri.001G094900, Potri.019G084200, Potri.014G193300, Potri.014G022300,
Potri.001G361700, Potri.006G211400, Potri.001G073800, Potri.001G342700, Potri.001G077300, Potri.013G027400, Potri.006G070900, Potri.014G029300, Potri.007G093400, Potri.009G136000, Potri.010G189700, Potri.016G072600, Potri.006G118000, Potri.013G064500, Potri.005G150800, Potri.005G073900, Potri.001G210200, Potri.008G098500, Potri.013G094600, Potri.006G049400, Potri.006G146600, Potri.001G002700, Potri.001G238500, Potri.005G178900, Potri.014G185300,
Potri.004G201400, Potri.010G184700, Potri.010G138700, Potri.T033800, Potri.002G106600, Potri.014G181800, Potri.004G076600, Potri.010G229000, Potri.015G148200, Potri.003G189200, Potri.006G201800, Potri.008G097600, Potri.002G098300, Potri.018G128100, Potri.005G139600, Potri.014G001800, Potri.006G193700, Potri.001G472400, Potri.T099100, Potri.008G049900, Potri.011G141800, Potri.012G023900, Potri.016G116200, Potri.006G172900, Potri.010G131900,
Potri.019G077300, Potri.013G032600, Potri.017G116900, Potri.002G218200, Potri.004G190200, Potri.005G078500, Potri.006G007400, Potri.016G122100, Potri.T101000, Potri.019G131000, Potri.002G161100, Potri.002G175800, Potri.014G160800, Potri.012G069000, Potri.013G072300, Potri.001G368600, Potri.017G071100, Potri.011G121000, Potri.007G144500, Potri.017G008900, Potri.003G214700, Potri.011G109700, Potri.002G113800, Potri.017G061200, Potri.004G113800,
Potri.002G232200, Potri.T128700, Potri.018G039300, Potri.006G229200, Potri.008G122000, Potri.001G255200, Potri.001G425000, Potri.005G194000, Potri.002G065400, Potri.005G254400, Potri.008G127800, Potri.012G103300, Potri.010G141000, Potri.008G030800, Potri.014G070200, Potri.010G238500, Potri.002G254900, Potri.001G292300, Potri.001G000700, Potri.018G008900, Potri.011G033800, Potri.011G020700, Potri.001G113800, Potri.018G111200, Potri.004G176900,
Potri.006G006700, Potri.012G115400, Potri.002G090400, Potri.014G177300, Potri.008G136800, Potri.014G007100, Potri.008G053000, Potri.002G137000, Potri.006G093500, Potri.T031700, Potri.001G471000, Potri.002G129200, Potri.003G089500, Potri.T017200, Potri.008G043100, Potri.012G081900, Potri.019G031400, Potri.004G018000, Potri.005G077000, Potri.001G371800, Potri.003G059700, Potri.019G109700, Potri.004G064700, Potri.005G005500, Potri.015G050300
